MapMan bin: RNA biosynthesis > RNA polymerase II-dependent transcription > RNA polymerase-II phosphorylation/dephosphorylation > CTDK-I protein kinase complex > regulatory component CYCT
Species: Lotus japonicus
Database: MapMan bin assignment (MapMan store resource 543)
Identifier: 15.3.2.1.2
Parent bin: RNA biosynthesis > RNA polymerase II-dependent transcription > RNA polymerase-II phosphorylation/dephosphorylation > CTDK-I protein kinase complex

Genes assigned to this bin (3):
- lotjagi3g1v0036100
- lotjagi4g1v0086100
- lotjagi3g1v0036200
